Organism: Utricularia gibba
Source: PlantRegMap
Method: promoter scan with the factor's binding motif, no further support

Genes with the motif in their promoter (244):
ctg14078.g26976, ctg15792.g27096, ctg22086.g27467, ctg25305.g27608, ctg30796.g27796, ctg31802.g27827, Scf00001.g277, Scf00001.g278, Scf00001.g285, Scf00001.g369, Scf00001.g80, Scf00002.g443, Scf00002.g501, Scf00002.g531, Scf00003.g657, Scf00003.g659, Scf00004.g786, Scf00004.g817, Scf00004.g874, Scf00004.g920, Scf00004.g921, Scf00005.g1011, Scf00005.g981, Scf00007.g1228, Scf00008.g1351,
Scf00008.g1422, Scf00012.g1868, Scf00013.g1978, Scf00013.g1994, Scf00013.g1998, Scf00015.g2174, Scf00015.g2175, Scf00016.g2334, Scf00016.g2336, Scf00016.g2373, Scf00018.g2520, Scf00018.g2521, Scf00018.g2590, Scf00018.g2598, Scf00019.g2717, Scf00021.g2885, Scf00021.g2937, Scf00025.g3250, Scf00026.g3360, Scf00026.g3371, Scf00027.g3522, Scf00030.g3749, Scf00031.g3848, Scf00031.g3856, Scf00033.g4097,
Scf00033.g4098, Scf00034.g4168, Scf00035.g4243, Scf00035.g4244, Scf00035.g4277, Scf00038.g4480, Scf00041.g4731, Scf00041.g4754, Scf00041.g4755, Scf00043.g4910, Scf00044.g5022, Scf00044.g5031, Scf00044.g5035, Scf00048.g5286, Scf00048.g5325, Scf00049.g5385, Scf00051.g5562, Scf00055.g5845, Scf00056.g5916, Scf00058.g6021, Scf00062.g6333, Scf00063.g6415, Scf00064.g6423, Scf00064.g6424, Scf00064.g6436,
Scf00068.g6671, Scf00069.g6762, Scf00076.g7117, Scf00076.g7118, Scf00080.g7380, Scf00082.g7487, Scf00083.g7540, Scf00085.g7635, Scf00090.g7898, Scf00090.g7931, Scf00090.g7932, Scf00092.g8039, Scf00094.g8124, Scf00095.g8226, Scf00097.g8327, Scf00097.g8328, Scf00098.g8362, Scf00098.g8378, Scf00102.g8556, Scf00106.g8780, Scf00116.g9242, Scf00116.g9274, Scf00118.g9368, Scf00118.g9369, Scf00121.g9488,
Scf00122.g9558, Scf00127.g9759, Scf00133.g10049, Scf00136.g10140, Scf00147.g10524, Scf00147.g10525, Scf00150.g10642, Scf00154.g10791, Scf00156.g10882, Scf00156.g10889, Scf00159.g10994, Scf00159.g10995, Scf00160.g11060, Scf00168.g11320, Scf00168.g11332, Scf00178.g11605, Scf00179.g11645, Scf00180.g11695, Scf00185.g11828, Scf00187.g11900, Scf00188.g11917, Scf00190.g11971, Scf00190.g11973, Scf00194.g12139, Scf00195.g12169,
Scf00197.g12222, Scf00197.g12223, Scf00198.g12258, Scf00198.g12260, Scf00217.g12908, Scf00218.g12937, Scf00233.g13376, Scf00233.g13377, Scf00235.g13420, Scf00236.g13456, Scf00241.g13579, Scf00242.g13584, Scf00250.g13786, Scf00271.g14312, Scf00275.g14400, Scf00278.g14482, Scf00281.g14562, Scf00281.g14563, Scf00282.g14576, Scf00282.g14591, Scf00290.g14764, Scf00290.g14765, Scf00291.g14798, Scf00294.g14846, Scf00299.g14983,
Scf00306.g15140, Scf00309.g15207, Scf00316.g15341, Scf00318.g15359, Scf00322.g15446, Scf00322.g15450, Scf00349.g16011, Scf00361.g16276, Scf00361.g16277, Scf00371.g16443, Scf00374.g16504, Scf00379.g16606, Scf00381.g16642, Scf00386.g16741, Scf00400.g16995, Scf00403.g17069, Scf00415.g17276, Scf00439.g17702, Scf00449.g17876, Scf00460.g18062, Scf00471.g18222, Scf00486.g18467, Scf00489.g18516, Scf00498.g18653, Scf00540.g19216,
Scf00549.g19341, Scf00557.g19423, Scf00565.g19517, Scf00587.g19807, Scf00589.g19827, Scf00600.g19944, Scf00603.g19988, Scf00603.g19990, Scf00606.g20010, Scf00618.g20124, Scf00638.g20324, Scf00642.g20371, Scf00647.g20432, Scf00647.g20433, Scf00669.g20660, Scf00671.g20690, Scf00690.g20841, Scf00702.g20969, Scf00707.g21014, Scf00758.g21482, Scf00761.g21510, Scf00770.g21606, Scf00780.g21685, Scf00784.g21729, Scf00786.g21755,
Scf00794.g21816, Scf00795.g21833, Scf00798.g21846, Scf00802.g21885, Scf00803.g21898, Scf00818.g22005, Scf00828.g22071, Scf00832.g22096, Scf00847.g22222, Scf00848.g22232, Scf00884.g22482, Scf00892.g22539, Scf00892.g22543, Scf00914.g22685, Scf00932.g22795, Scf00932.g22796, Scf00956.g22947, Scf00958.g22963, Scf00968.g23021, Scf00968.g23022, Scf00974.g23050, Scf01007.g23228, Scf01023.g23315, Scf01042.g23425, Scf01085.g23648,
Scf01125.g23829, Scf01151.g23953, Scf01161.g24003, Scf01168.g24021, Scf01170.g24029, Scf01188.g24090, Scf01196.g24124, Scf01221.g24214, Scf01482.g24905, Scf01490.g24920, Scf01532.g25009, Scf01620.g25142, Scf01653.g25178, Scf02109.g25656, Scf02648.g25958, Scf02898.g26053, Scf03713.g26277, Scf03942.g26336, Scf04339.g26432

Regulon: Scf00109.g8913 targets
